Organism: Hoeflea marina. Proteins placed by automatic annotation (unreviewed entries).

Sub-pathway: xanthine from guanine
Step 1 of 1: guanine deaminase (EC 3.5.4.3). Genes: DFR52_102429 (A0A317PLD3)
  guanine + H2O + H(+) = xanthine + NH4(+) [RHEA:14665]

Pathway: guanine degradation (purine metabolism) in Hoeflea marina.
